Regulon: Do012100.1 targets
Species: Dichanthelium oligosanthes
Database: PlantRegMap
Method: promoter motif matches that lie in conserved elements or pass the FunTFBS conservation filter

Targets with a functional binding site (FunTFBS) (16):
Do018259.1, Do006244.1, Do012073.1, Do010994.1, Do011201.1, Do019696.1, Do012942.1, Do020491.1, Do018889.1, Do017653.1, Do029813.1, Do008917.1, Do016189.1, Do016535.1, Do028677.1, Do007625.1

Targets with a motif in a conserved element (156):
Do000033.1, Do000116.1, Do000409.1, Do000517.1, Do000527.1, Do000809.1, Do000828.1, Do000862.1, Do001054.1, Do001339.1, Do001621.1, Do001669.1, Do002183.1, Do002194.1, Do002248.1, Do002457.1, Do002486.1, Do002837.1, Do003042.1, Do003076.1, Do003135.1, Do003238.1, Do003486.1, Do003691.1, Do003727.1,
Do004071.1, Do004161.1, Do004306.1, Do004392.1, Do004411.1, Do004487.1, Do004840.1, Do004912.1, Do005071.1, Do005072.1, Do005246.1, Do005328.1, Do005417.1, Do005469.1, Do005691.1, Do006011.1, Do006039.1, Do006226.1, Do006353.1, Do006551.1, Do006560.1, Do006604.1, Do007048.1, Do007280.1, Do007302.1,
Do007549.1, Do007683.1, Do008003.1, Do008011.1, Do008047.1, Do008195.1, Do008358.1, Do008480.1, Do009124.1, Do009139.1, Do009215.1, Do009302.1, Do009457.1, Do009913.1, Do010583.1, Do010770.1, Do010901.1, Do010907.1, Do010909.1, Do010945.1, Do011108.1, Do011167.1, Do011168.1, Do011432.1, Do011594.1,
Do011598.1, Do011918.1, Do011933.1, Do011967.1, Do011992.1, Do012063.1, Do012399.1, Do012791.1, Do012821.1, Do012941.1, Do012978.1, Do013111.1, Do013134.1, Do013136.1, Do013228.1, Do013381.1, Do013520.1, Do013577.1, Do013807.1, Do013931.1, Do013986.1, Do014277.1, Do014549.1, Do014655.1, Do014711.1,
Do014931.1, Do015012.1, Do015264.1, Do015308.1, Do016173.1, Do016188.1, Do016752.1, Do016948.1, Do017089.1, Do017163.1, Do017169.1, Do017249.1, Do017308.1, Do017317.1, Do017379.1, Do017491.1, Do018088.1, Do018145.1, Do018160.1, Do018288.1, Do019029.1, Do019097.1, Do019462.1, Do019494.1, Do019497.1,
Do019699.1, Do019801.1, Do019824.1, Do019827.1, Do020169.1, Do020550.1, Do020748.1, Do021590.1, Do021767.1, Do022114.1, Do023254.1, Do023423.1, Do023598.1, Do024102.1, Do025155.1, Do025173.1, Do025253.1, Do025548.1, Do025735.1, Do025825.1, Do026032.1, Do026144.1, Do026861.1, Do027463.1, Do027820.1,
Do027965.1, Do028034.1, Do028229.1, Do028235.1, Do028277.1, Do028516.1
